Organism: Homo sapiens
Evidence: text mining, prediction, high-throughput screens or automatic expansion of pathway diagrams; not curated as such by hand

Text-mined or predicted regulation:
1. Transcription factors without a cited paper, each regulates transcription of [this gene product]: CEBPA, E2F4, ETS1, FOXA1, HNF4A, VDR [PAZAR, DoRothEA confidence D]; CTCF [ENCODE-proximal, HOCOMOCO, JASPAR, PAZAR, DoRothEA confidence C]; JUND, PAX5 [ENCODE-proximal]

Target: RPP14
Identifier: O95059
Protein name: Ribonuclease P protein subunit p14